Methylglyoxal Metabolism in Lactobacillus bifermentans DSM 20003
Subsystem of EMBL GEMs Lactobacillus bifermentans DSM 20003, a genome-scale metabolic model of Lactobacillus bifermentans DSM 20003. It holds 3 reactions and 7 genes.
The model file names no subsystems; reactions are grouped by the subsystem or pathway that their identifiers have in BiGG, VMH, KEGG or MetaCyc, so a group may be only a fragment of its pathway.

1. Methylglyoxal synthase, EC 4.2.3.3
   Dihydroxyacetone phosphate => Methylglyoxal + Phosphate  (cytosol)
   Genes: WP_057904775.1 or WP_057905074.1 (can also be spontaneous)

2. Aldose reductase (methylglyoxal), EC 1.1.1.-
   H+ + Methylglyoxal + Nicotinamide adenine dinucleotide phosphate - reduced => Acetol + Nicotinamide adenine dinucleotide phosphate  (cytosol)
   Genes: WP_057904581.1 or WP_057904760.1 or WP_057905580.1 or WP_057905719.1

3. L-Lactaldehyde:NADP+ 1-oxidoreductase, EC 1.2.1.49
   H+ + Methylglyoxal + Nicotinamide adenine dinucleotide phosphate - reduced => L-Lactaldehyde + Nicotinamide adenine dinucleotide phosphate  (cytosol)
   Genes: WP_057904917.1